16bestgem Pylaiella littoralis: stearate biosynthesis IV
Organism: Pylaiella littoralis
5 reactions and 22 genes.

1. fatty-acyl-ACP hydrolase
   a stearoyl-[acp] + H2O → stearate + a soluble [acyl-carrier protein] + H+  (cytosol)
   Genes: (P_littoralis_Contig67_5_3) or (P_littoralis_Contig23_93_1) or (P_littoralis_Contig23_94_1)

2. fatty-acid--CoA ligase (octadecanoate)
   stearate + CoA + ATP → stearoyl-CoA + AMP + diphosphate  (cytosol)
   Genes: (P_littoralis_Contig650_21_4) or (P_littoralis_Contig417_45_1 and P_littoralis_Contig224_30_1) or (P_littoralis_Contig407_21_4) or (P_littoralis_Contig66_62_1) or (P_littoralis_Contig121_86_1) or (P_littoralis_Contig130_49_2) or (P_littoralis_Contig279_20_8) or (P_littoralis_Contig417_45_1) or (P_littoralis_Contig279_13_1) or (P_littoralis_Contig43_21_3) or (P_littoralis_Contig279_20_8 and P_littoralis_Contig279_13_1) or (P_littoralis_Contig315_42_1)

3. 3-oxo-stearoyl-[acyl-carrier protein] synthase
   a palmitoyl-[acp] + a malonyl-[acp] + H+ → a 3-oxooctadecanoyl-[acp] + CO2 + a soluble [acyl-carrier protein]  (cytosol)
   Genes: P_littoralis_Contig641_13_2

4. 3-oxo-stearoyl-[acyl-carrier protein] reductase
   H+ + a 3-oxooctadecanoyl-[acp] + NADPH → a (3R)-3-hydroxyoctadecanoyl-[acp] + NADP+  (cytosol)
   Genes: (P_littoralis_Contig269_54_1) or (P_littoralis_Contig274_27_2) or (P_littoralis_Contig265_92_4) or (P_littoralis_Contig76_155_1) or (P_littoralis_Contig14_185_2) or (P_littoralis_Contig289_44_2)

5. 3-hydroxystearoyl-[acyl-carrier protein] dehydratase
   a (3R)-3-hydroxyoctadecanoyl-[acp] → a (2E)-octadec-2-enoyl-[acp] + H2O  (cytosol)
   Genes: P_littoralis_Contig116_20_1